Pathway: Cationic antimicrobial peptide (CAMP) resistance - Bacillus anthracis H9401
KEGG pathway bax01503
Organism: Bacillus anthracis H9401 (Prokaryotes > Bacteria > Bacilli > Bacillus)
Genes are placed on KEGG's reference pathway by orthology. The organism may not use every step.
Class: Human Diseases > Drug resistance: antimicrobial

Interactions and regulation (reference wiring, genes placed by orthology)
Key: -> activation, -| inhibition, => induced expression, =| repressed expression, --- binding, -+- dissociation, ..> indirect effect, -/- lost interaction, ... state change.
H9401_1301 [dltD]/H9401_2715 [dltD] --- H9401_1303 [dltB]
H9401_1302 [dltC] --- D-Alanine

Genes
H9401_0139: N-acetylmuramoyl-L-alanine amidase [K01448; EC 3.5.1.28]
H9401_0854: N-acetylmuramoyl-L-alanine amidase [K01448; EC 3.5.1.28]
H9401_1716: N-acetylmuramoyl-L-alanine amidase, family 3 [K01448; EC 3.5.1.28]
H9401_2323: N-acetylmuramoyl-L-alanine amidase [K01448; EC 3.5.1.28]
H9401_2404: N-acetylmuramoyl-L-alanine amidase, family 3 [K01448; EC 3.5.1.28]
H9401_5730: surface-layer N-acetylmuramoyl-L-alanine amidase [K01448; EC 3.5.1.28]
H9401_4169: Protein erfK/srfK [K19236]
H9401_1304: D-alanine--poly(phosphoribitol) ligase subunit 1 [K03367; EC 6.1.1.13]
H9401_1303: Protein dltB [K03739]
H9401_1302: D-alanine--poly(phosphoribitol) ligase ubunit 2 [K14188; EC 6.1.1.13]
H9401_1301: D-alanyl-lipoteichoic acid biosynthesis protein DltD [K03740]
H9401_2715: DltD protein [K03740]
H9401_1395: Lysylcardiolipin synthase / Lysyltransferase [K14205; EC 2.3.2.3]
